Organism: Musa acuminata
Source: MapMan bin assignment (PLAZA 5.0)

Genes assigned to this bin (3):
- Ma07_g09610
- Ma10_g20950
- Ma10_g27250

MapMan bin: External stimuli response > light > UV-A/blue light > zeitlupe-mediated photoperception > regulator protein (GIGANTEA)
Identifier: 26.1.2.3.2
Parent bin: External stimuli response > light > UV-A/blue light > zeitlupe-mediated photoperception
